Organism: Croceitalea dokdonensis DOKDO 023. Proteins placed by automatic annotation (unreviewed entries).

Sub-pathway: glutaryl-CoA from L-lysine
Step 6 of 6: dihydrolipoyllysine-residue succinyltransferase (EC 2.3.1.61). Genes: I595_2558 (A0A0P7AHH9)
  N(6)-[(R)-dihydrolipoyl]-L-lysyl-[protein] + succinyl-CoA = N(6)-[(R)-S(8)-succinyldihydrolipoyl]-L-lysyl-[protein] + CoA [RHEA:15213]

Pathway: L-lysine degradation via saccharopine pathway (amino-acid degradation) in Croceitalea dokdonensis DOKDO 023.
